One subsystem of EMBL GEMs Shewanella marina JCM 15074, a genome-scale metabolic model of Shewanella marina JCM 15074: 12 reactions and 6 genes.
The model file names no subsystems; reactions are grouped by the subsystem or pathway that their identifiers have in BiGG, VMH, KEGG or MetaCyc, so a group may be only a fragment of its pathway.

- H2O + Two linked disacharide pentapeptide and tripeptide murein units (uncrosslinked, middle of chain) => D-Alanine + Two linked disacharide tetrapeptide and tripeptide murein units (uncrosslinked, middle of chain) in the periplasm. Murein D,D-carboxypeptidase (murein5p3p) (periplasm) (EC 3.4.16.4), encoded by WP_025820392.1 or WP_025821548.1.
- 2 Undecaprenyl-diphospho-N-acetylmuramoyl-(N-acetylglucosamine)-L-ala-D-glu-meso-2,6-diaminopimeloyl-D-ala-D-ala [cytosol] => 2 H+ [cytosol] + 2 Undecaprenyl diphosphate [cytosol] + Two linked disacharide pentapeptide murein units (uncrosslinked, middle of chain) [periplasm]. Murein polymerizing transglycosylase, encoded by WP_025821172.1 or (WP_025819627.1 and WP_025821172.1).
- Two linked disacharide pentapeptide murein units (uncrosslinked, middle of chain) => D-Alanine + Two disacharide linked murein units, pentapeptide crosslinked tetrapeptide (A2pm->D-ala) (middle of chain) in the periplasm. Murein crosslinking transpeptidase 1A:(A2pm->D-ala) (periplasm), encoded by WP_025821033.1 or WP_025821172.1 or WP_025821544.1.
- H2O + Two disacharide linked murein units, pentapeptide crosslinked tetrapeptide (A2pm->D-ala) (middle of chain) => D-Alanine + Two disacharide linked murein units, tetrapeptide corsslinked tetrapeptide (A2pm->D-ala) (middle of chain) in the periplasm. Murein D,D-carboxypeptidase (murein5px4p) (periplasm) (EC 3.4.16.4), encoded by WP_025820392.1 or WP_025821548.1.
- H2O + Two disacharide linked murein units, pentapeptide crosslinked tetrapeptide (A2pm->D-ala) (middle of chain) => D-Alanyl-D-alanine + Two disacharide linked murein units, tripeptide crosslinked tetrapeptide (A2pm->D-ala) (middle of chain) in the periplasm. Murein L,D-carboxypeptidase (murein5px4p) (periplasm) (EC 3.4.17.13), no gene assigned.
- Two linked disacharide pentapeptide murein units (uncrosslinked, middle of chain) => D-Alanyl-D-alanine + Two disacharide linked murein units, pentapeptide corsslinked tripeptide (A2pm->A2pm) (middle of chain) in the periplasm. Murein crosslinking transpeptidase 1B:(A2pm->A2pm) (periplasm), encoded by WP_025821172.1.
- H2O + Two disacharide linked murein units, pentapeptide corsslinked tripeptide (A2pm->A2pm) (middle of chain) => D-Alanyl-D-alanine + Two disacharide linked murein units, tripeptide crosslinked tripeptide (A2pm->A2pm) (middle of chain) in the periplasm. Murein L,D-carboxypeptidase (murein5px3p) (periplasm) (EC 3.4.17.13), no gene assigned.
- H2O + Two linked disacharide pentapeptide murein units (uncrosslinked, middle of chain) => D-Alanine + Two linked disacharide pentapeptide and tetrapeptide murein units (uncrosslinked, middle of chain) in the periplasm. Murein D,D-carboxypeptidase (murein5p5p) (periplasm) (EC 3.4.16.4), encoded by WP_025820392.1 or WP_025821548.1.
- H2O + Two linked disacharide pentapeptide and tetrapeptide murein units (uncrosslinked, middle of chain) => D-Alanine + Two linked disacharide tetrapeptide murein units (uncrosslinked, middle of chain) in the periplasm. Murein D,D-carboxypeptidase (murein5p4p) (periplasm) (EC 3.4.16.4), encoded by WP_025820392.1 or WP_025821548.1.
- Undecaprenyl-diphospho-N-acetylmuramoyl-(N-acetylglucosamine)-L-ala-D-glu-meso-2,6-diaminopimeloyl-D-ala-D-ala [cytosol] + Two linked disacharide pentapeptide murein units (uncrosslinked, middle of chain) [periplasm] => H+ [cytosol] + Undecaprenyl diphosphate [cytosol] + Three linked disacharide pentapeptide murein units (uncrosslinked, middle of chain) [periplasm]. Murein polymerizing transglycosylase 2 (three linked units), encoded by WP_025821172.1 or (WP_025819627.1 and WP_025821172.1).
- Three linked disacharide pentapeptide murein units (uncrosslinked, middle of chain) => 2 D-Alanine + Three disacharide linked murein units (pentapeptide crosslinked tetrapeptide (A2pm->D-ala) tetrapeptide corsslinked tetrapeptide (A2pm->D-ala)) (middle of chain) in the periplasm. Murein crosslinking transpeptidase 1A:(A2pm->D-ala) (periplasm), encoded by WP_025821033.1 or WP_025821172.1 or WP_025821544.1.
- H2O + Three disacharide linked murein units (pentapeptide crosslinked tetrapeptide (A2pm->D-ala) tetrapeptide corsslinked tetrapeptide (A2pm->D-ala)) (middle of chain) => D-Alanine + Three disacharide linked murein units (tetrapeptide crosslinked tetrapeptide (A2pm->D-ala) & tetrapeptide corsslinked tetrapeptide (A2pm->D-ala)) (middle of chain) in the periplasm. Murein D,D-carboxypeptidase (murein5px4px4p) (periplasm) (EC 3.4.16.4), encoded by WP_025820392.1 or WP_025821548.1.

Subsystem: Murein Biosynthesis